Organism: Phaseolus vulgaris
Source: CommonbeanCyc enzyme list, placed on PMN pathways by enzyme name (computationally predicted pathway/genome database)

Reaction steps:
1. ATP + L-methionine + H2O => S-adenosyl-L-methionine + phosphate + diphosphate (EC 2.5.1.6)
   enzyme: methionine adenosyltransferase, encoded by Phvul.003G120201, Phvul.003G120300, Phvul.007G148100, Phvul.007G210700, Phvul.001G216600, Phvul.001G222800, Phvul.001G179500, Phvul.001G216700, Phvul.003G120000, Phvul.007G148000
2. S-adenosyl-L-methionine => 3 H+ + L-nicotianamine + 3 S-methyl-5'-thioadenosine (EC 2.5.1.43)
   enzyme: nicotianamine synthase, encoded by Phvul.005G052500, Phvul.001G225000, Phvul.006G117300
3. L-nicotianamine + 2-oxoglutarate <=> L-glutamate + 3''-deamino-3''-oxonicotianamine (EC 2.6.1.80)
   no enzyme is linked to this step in the database
4. 3''-deamino-3''-oxonicotianamine + NAD(P)H + H+ => 2'-deoxymugineate + NAD(P)+ (EC 1.1.1.285)
   no enzyme is linked to this step in the database

Genes (13): Phvul.003G120201, Phvul.003G120300, Phvul.007G148100, Phvul.007G210700, Phvul.001G216600, Phvul.001G222800, Phvul.001G179500, Phvul.001G216700, Phvul.003G120000, Phvul.007G148000, Phvul.005G052500, Phvul.001G225000, Phvul.006G117300

Pathway name: 2'-deoxymugineic acid phytosiderophore biosynthesis

Identifier: PWY-5912
Synonyms: DMA biosynthesis; Fe acquisition; iron acquisition; strategy II Fe-acquisition
Pathway class: Siderophore and Metallophore Biosynthesis
Linked pathways: 2'-deoxymugineate -> iron reduction and absorption -> Fe(III)-phytosiderophore transport -> hydroxylated mugineic acid phytosiderophore biosynthesis
Expected taxonomic range: Poaceae
Expected taxonomic range: Poaceae
References: PMID 16926158, 18034312, 15781441, 17951455, 11346963

Summary (from the reference record of this pathway):
Higher plants display different mechanisms of iron absorption the dicots and non-grass monocots extrude both protons and reducing substances from the roots and increase ferric reductases activity in the root plasma membrane in response to Fe deficiency referred to as Strategy I or iron reduction and absorption. The graminaceous monocots or Strategy II plants solubilize Fe by secreting phytosiderophores or mugineate's as seen in Fe(III)-phytosiderophore transport. The uptake is said to be facilitated by a putative transporter for the phytosiderophore-ferric Fe(III)-PS complex without a reduction process. The secreted mugineate's solubilize Fe3+ in the rhizosphere and is reabsorbed as Fe(III)-MA complex into the root plasma membrane [PMID 15781441]. Among the grasses rice is the least efficient in Fe uptake and is prone to Fe deficiency. A mutant isolated with a defective nicotianamine transferase 1 NAAT enzyme exhibited higher Fe accumulation, it is shown that the interruption of MA biosynthesis increases the plant's potential to trigger latent Fe-accumulation systems in rice [PMID 17951455]. NAS and NAATactivities have to increase for a corresponding increase in the secretion of MA's in Fe-deficient plants. Metabolic engineering of these enzymes in Fe-deficient crops is a desired goal in agricultural biotechnology. Hordeum vulgare is resistant to Fe deficiency and most of the genes and corresponding enzymes of mugineate biosynthetic pathway have been isolated and characterized [PMID 11346963]. All these enzymes are expressed in roots of Fe-deficient plants.
